Pathway: Peroxisome - Candidatus Nitrososphaera gargensis
KEGG pathway nga04146
Organism: Candidatus Nitrososphaera gargensis (Prokaryotes > Archaea > Nitrososphaerota > Nitrososphaera)
Derived from the reference map by orthology, which does not show that the pathway is active here.
Class: Cellular Processes > Transport and catabolism

Genes:
  mvk (Ngar_c11110): mevalonate kinase [K00869; EC 2.7.1.36]
  sodA (Ngar_c24130): superoxide dismutase (Mn) [K04564; EC 1.15.1.1]
